Organism: Oryza sativa Kitaake
Source: MapMan bin assignment (PLAZA 5.0)

Component (1):
OsKitaake01g341800

Component (2):
OsKitaake04g193100, OsKitaake09g099600

MapMan bin: RNA processing > mRNA silencing > transacting siRNA pathway > DRB4-DRB7.1 dsRNA-binding regulator complex
Identifier: 16.9.1.4
Parent bin: RNA processing > mRNA silencing > transacting siRNA pathway
Child terms with annotated genes: RNA processing > mRNA silencing > transacting siRNA pathway > DRB4-DRB7.1 dsRNA-binding regulator complex > component DRB4 (1); RNA processing > mRNA silencing > transacting siRNA pathway > DRB4-DRB7.1 dsRNA-binding regulator complex > component DRB7 (2)
